Organism: Streptomyces katrae. Proteins placed by automatic annotation (unreviewed entries).

Sub-pathway: L-methionine from S-methyl-5-thio-alpha-D-ribose 1-phosphate
Step 1 of 6: S-methyl-5-thioribose-1-phosphate isomerase (EC 5.3.1.23). Genes: mtnA (VR44_08910, A0A0F4JQ09)
  5-(methylsulfanyl)-alpha-D-ribose 1-phosphate = 5-(methylsulfanyl)-D-ribulose 1-phosphate [RHEA:19989]
Step 2 of 6: methylthioribulose 1-phosphate dehydratase (EC 4.2.1.109). Genes: mtnB (VR44_08905, A0A0F4JQA3)
  5-(methylsulfanyl)-D-ribulose 1-phosphate = 5-methylsulfanyl-2,3-dioxopentyl phosphate + H2O [RHEA:15549]
Step 5 of 6: acireductone dioxygenase (Fe(2+)-requiring) (EC 1.13.11.54); acireductone dioxygenase (Ni(2+)-requiring) (EC 1.13.11.53). Genes: mtnD (VR44_08900, A0A0F4JNJ0)
  1,2-dihydroxy-5-(methylsulfanyl)pent-1-en-3-one + O2 = 4-methylsulfanyl-2-oxobutanoate + formate + 2 H(+) [RHEA:24504]
  1,2-dihydroxy-5-(methylsulfanyl)pent-1-en-3-one + O2 = 3-(methylsulfanyl)propanoate + CO + formate + 2 H(+) [RHEA:14161]

Pathway: L-methionine biosynthesis via salvage pathway (amino-acid biosynthesis) in Streptomyces katrae.
